menaquinol-13 biosynthesis in Corynebacterium pseudopelargi
Subsystem of Corynebacterium-Pseudopelargi (paromita98/RECONSTRUCTION-OF-GENOME-SCALE-METABOLIC-MODEL), a genome-scale metabolic model of Corynebacterium pseudopelargi. It holds 5 reactions and 1 gene.

1. rxn04674 (rxn04674_c0), EC 2.1.1.163
   S-Adenosyl-L-methionine + Demethylphylloquinone → H+ + S-Adenosyl-homocysteine + Vitamin K1  (cytosol)
   Genes: NZ_CP033898_1_2089917_2089234

2. 1,4-dihydroxy-2-naphthoate octaprenyltransferase (rxn08333_c0), EC 2.5.1.74
   1-4-Dihydroxy-2-naphthoate + Farnesylfarnesylgeraniol → PPi + CO2 + 2-Demethylmenaquinol 8  (cytosol)

3. S-adenosylmethione:2-demthylmenaquinole methyltransferase (menaquinone 8) (rxn08130_c0), EC 2.1.1.163
   S-Adenosyl-L-methionine + 2-Demethylmenaquinol 8 → H+ + S-Adenosyl-homocysteine + Menaquinol 8  (cytosol)
   Genes: NZ_CP033898_1_2089917_2089234

4. 1-4-dihydroxy-2-naphthoate-hexaprenyltransferase (rxn13449_c0), EC 2.5.1.74
   1-4-Dihydroxy-2-naphthoate + all-trans-Hexaprenyl diphosphate → PPi + CO2 + 2-[(2E,6E,10E,14E,18E)-3,7,11,15,19,23-hexamethyltetracosa-2,6,10,14,18,22-hexaen-1-yl]naphthalene-1,4-diol  (cytosol)

5. RXN-9220 (rxn25456_c0), EC 2.1.1.163
   S-Adenosyl-L-methionine + 2-[(2E,6E,10E,14E,18E)-3,7,11,15,19,23-hexamethyltetracosa-2,6,10,14,18,22-hexaen-1-yl]naphthalene-1,4-diol → H+ + S-Adenosyl-homocysteine + Menaquinol6  (cytosol)
   Genes: NZ_CP033898_1_2089917_2089234